Organism: Mycolicibacterium confluentis. Proteins placed by automatic annotation (unreviewed entries).

Member: dTDP-4-dehydrorhamnose 3,5-epimerase (EC 5.1.3.13). Genes: rmlC (MCNF_37600, A0A7I7Y0I6)
  dTDP-4-dehydro-6-deoxy-alpha-D-glucose = dTDP-4-dehydro-beta-L-rhamnose [RHEA:16969]
Other members. Genes: rmlD (MCNF_34610, A0A7I7XZU5)

Pathway: dTDP-L-rhamnose biosynthesis (carbohydrate biosynthesis) in Mycolicibacterium confluentis.
